Sulfur relay system - Francisella noatunensis subsp. noatunensis
KEGG pathway fnn04122
Organism: Francisella noatunensis subsp. noatunensis (Prokaryotes > Bacteria > other Gammaproteobacteria > Francisella)
Derived from the reference map by orthology, which does not show that the pathway is active here.
Class: Genetic Information Processing > Folding, sorting and degradation

Ubiquitin and ubiquitin-like proteins (Ubls) are signalling messengers that control many cellular functions, such as cell proliferation, apoptosis, and DNA repair. It is suggested that Ub-protein modification evolved from prokaryotic sulfurtransfer systems. Molybdenum cofactor (Moco) and thiamin are sulfur-containing cofactors whose biosynthesis includes a key sulfur transfer step that uses unique sulfur carrier proteins, MoaD and ThiS. Ubiquitin, MoaD, and ThiS are all structurally related proteins whose C-termini are activated through adenylation by homologous E1-like enzymes. s2T biosynthesis may share similar chemistry with Moco and thiamin synthesis. In Saccharomyces cerevisiae, Urm1 and Uba4 function as part of a ubl protein conjugation system, though they have sequence homology to bacterial sulfur-transfer enzymes and the ability to function in sulfur transfer.

[Interactions and regulation (reference wiring, genes placed by orthology)]
* FSC774_06490 [iscS] activates FSC774_05020 [tusA].
* FSC774_06490 [iscS] activates FSC774_01720 [moeB].
* FSC774_07035 [tusE] activates mnmA by binding.

[Genes]
* FSC774_06490: cysteine desulfurase [K04487; EC 2.8.1.7]
* FSC774_05020: sulfurtransferase TusA family protein [K04085; EC 2.8.1.-]
* FSC774_07035: TusE/DsrC/DsvC family sulfur relay protein [K11179; EC 2.8.1.-]
* mnmA (FSC774_08375): tRNA 2-thiouridine(34) synthase MnmA [K00566; EC 2.8.1.13]
* FSC774_01720: HesA/MoeB/ThiF family protein [K21029; EC 2.7.7.80]
* thiS (FSC774_01705): sulfur carrier protein ThiS [K03154]
